# Nicotinate and nicotinamide metabolism - Actinomyces graevenitzii
KEGG pathway agh00760
Organism: Actinomyces graevenitzii (Prokaryotes > Bacteria > Actinomycetota > Actinomyces)
Projected from a reference pathway through KEGG orthologs, so not all of it need apply to this organism.
Class: Metabolism > Metabolism of cofactors and vitamins

## Reactions
* Nicotinate D-ribonucleotide <=> Deamino-NAD+. ATP + Nicotinate D-ribonucleotide <=> Diphosphate + Deamino-NAD+ (R03005, EC 2.7.7.18). Catalysed by nicotinate-nucleotide adenylyltransferase: nadD (M3I41_03250).
* Deamino-NAD+ => NAD+. ATP + Deamino-NAD+ + L-Glutamine + H2O <=> AMP + Diphosphate + NAD+ + L-Glutamate (R00257, EC 6.3.5.1). Catalysed by NAD+ synthase (glutamine-hydrolysing): M3I41_08600.
* Nicotinate D-ribonucleotide <=> Nicotinate. Nicotinate D-ribonucleotide + Diphosphate + ADP + Orthophosphate <=> Nicotinate + 5-Phospho-alpha-D-ribose 1-diphosphate + ATP + H2O + H+ (R01724, EC 6.3.4.21). Catalysed by nicotinate phosphoribosyltransferase: M3I41_06115.
* Nicotinamide => Nicotinate. Nicotinamide + H2O <=> Nicotinate + Ammonia (R01268, EC 3.5.1.19). Catalysed by nicotinamidase/pyrazinamidase: M3I41_08325.
* Nicotinamide D-ribonucleotide <=> NAD+. ATP + Nicotinamide D-ribonucleotide <=> Diphosphate + NAD+ (R00137, EC 2.7.7.18). Catalysed by nicotinate-nucleotide adenylyltransferase: nadD.
* NAD+ => NADP+. ATP + NAD+ <=> ADP + NADP+ (R00104, EC 2.7.1.23). Catalysed by NAD+ kinase: M3I41_06575.
* Nicotinamide D-ribonucleotide => Nicotinate D-ribonucleotide. Nicotinamide D-ribonucleotide + H2O <=> Nicotinate D-ribonucleotide + Ammonia (R02322, EC 3.5.1.42). Catalysed by nicotinamide-nucleotide amidase: M3I41_05235.
